CTP biosynthesis via de novo pathway in Treponema denticola ATCC 35405

Class: Pyrimidine metabolism. Proteins placed by automatic annotation (unreviewed entries).

Sub-pathway: UDP from UMP (UMPK route)
Step 1 of 1: UMP kinase (EC 2.7.4.22). Genes: TDE_2085 (Q73KY2)
  UMP + ATP = UDP + ADP [RHEA:24400]
